# Protein biosynthesis > translation initiation > mRNA loading > mRNA unwinding factor (eIF4A)

Organism: Saccharum spontaneum
Source: MapMan bin assignment (PLAZA 5.0)

Genes assigned to this bin (7):
- Sspon.04G0018470-1P
- Sspon.04G0018470-2B
- Sspon.04G0018470-3C
- Sspon.04G0018470-3P
- Sspon.04G0018470-4D
- Sspon.04G0018470-4P
- Sspon.04G0018470-5P

Identifier: 17.4.2.1
Parent bin: Protein biosynthesis > translation initiation > mRNA loading
